Purine nucleoside salvage in Clostridium fallax

Class: Purine metabolism. Proteins placed by automatic annotation (unreviewed entries).

Member: purine-nucleoside phosphorylase (EC 2.4.2.1). Genes: SAMN05443638_102128 (A0A1M4TCT8)
  a purine 2'-deoxy-D-ribonucleoside + phosphate = a purine nucleobase + 2-deoxy-alpha-D-ribose 1-phosphate [RHEA:36431]
